# Phytohormone action > abscisic acid > biosynthesis > neoxanthin biosynthesis cofactor (NXD1)

Organism: Lotus japonicus
Source: MapMan bin assignment (PLAZA 5.0)

Genes assigned to this bin (1):
- Lj3g0004461

Identifier: 11.1.1.3
Parent bin: Phytohormone action > abscisic acid > biosynthesis
